Organism: Luteimonas granuli. Proteins placed by automatic annotation (unreviewed entries).

Sub-pathway: UMP from uracil
Step 1 of 1: uracil phosphoribosyltransferase (EC 2.4.2.9). Genes: upp (FPZ22_01910, A0A518N1M6)
  UMP + diphosphate = 5-phospho-alpha-D-ribose 1-diphosphate + uracil [RHEA:13017]

Pathway: UMP biosynthesis via salvage pathway (pyrimidine metabolism) in Luteimonas granuli.
